1347903.3 (emmamglass/ProbioticsAndWomensHealth): Chloroalkane and chloroalkene degradation
Organism: Lederbergia wuyishanensis
11 reactions and 13 genes.
The model file names no subsystems; reactions are grouped by the subsystem or pathway that their identifiers have in BiGG, VMH, KEGG or MetaCyc, so a group may be only a fragment of its pathway.
Identifiers like rhoz:GXP67_10580 are KEGG genes, often of other species, which seem to stand in for this genome's matching genes.

1. cis-1,3-Dichloropropene chlorohydrolase, EC 3.8.1.5
   cis-1,3-Dichloropropene + H2O <=> H+ + Cl- + cis-3-Chloro-2-propene-1-ol  (cytosol)
   Genes: rhoz:GXP67_10580

2. 1,2-Dichloroethane halidohydrolase, EC 3.8.1.5
   Dutch liquid + H2O <=> 2-Chloroethanol + H+ + Cl-  (cytosol)
   Genes: rhoz:GXP67_10580

3. trans-1,3-Dichloropropene chlorohydrolase, EC 3.8.1.5
   trans-1,3-Dichloropropene + H2O <=> trans-3-Chloro-2-propene-1-ol + H+ + Cl-  (cytosol)
   Genes: rhoz:GXP67_10580

4. rxn03792, EC 1.97.1.8
   H+ + TCE <=> cis-1,2-Dichloroethene + Cl-  (cytosol)
   Genes: shal:SHALO_1495

5. rxn03791, EC 1.97.1.8
   H+ + TCE <=> trans-1,2-Dichloroethene + Cl-  (cytosol)
   Genes: shal:SHALO_1495

6. rxn03790, EC 1.97.1.8
   PCE + H+ <=> TCE + Cl-  (cytosol)
   Genes: shal:SHALO_1495

7. 2-Chloroethanol:Cytochrome C Oxidoreductase, EC 1.1.2.8
   Pyrroloquinoline-quinone + 2-Chloroethanol => 2-Chloroethanal + PQQH2  (cytosol)
   Genes: thw:BMG03_05640

8. Chloroacetaldehyde:NAD+ oxidoreductase, EC 1.2.1.-, 1.2.1.3
   2-Chloroethanal + H2O + NAD <=> Chloroacetic acid + NADH + 2 H+  (cytosol)
   Genes: bcoa:BF29_303 or bcoh:BC6307_14935

9. cis-3-Chloro-2-propene-1-ol:NAD+ oxidoreductase, EC 1.1.1.1
   cis-3-Chloro-2-propene-1-ol + NAD <=> NADH + H+ + cis-3-Chloroallyl aldehyde  (cytosol)
   Genes: aamy:GFC30_272 or bon:A361_05180 or bthv:CQJ30_01115 or btk:BT9727_0165 or rpc:RPC_2974

10. rxn06890, EC 1.2.1.3
   cis-3-Chloroallyl aldehyde + H2O => cis-3-Chloroacrylic acid + 3 H+  (cytosol)
   Genes: bcoa:BF29_303 or bcoh:BC6307_14935

11. Reduced Ferredoxin:Acetylene Oxidoreductase (Atp-Hydrolysing), EC 1.18.6.1
   Ethyne + H2O + ATP + H+ + Reducedferredoxin <=> Ethylene + ADP + Phosphate + Oxidizedferredoxin  (cytosol)
   Genes: roc:HF520_04235 or caa:Caka_2839 or metf:CFE53_03355